MapMan bin: Carbohydrate metabolism > starch metabolism > degradation > hydrolysis and phosphorolysis > starch-debranching activities
Species: Eragrostis curvula
Database: MapMan bin assignment (PLAZA 5.0)
Identifier: 3.2.3.3.2
Parent bin: Carbohydrate metabolism > starch metabolism > degradation > hydrolysis and phosphorolysis
Child terms with annotated genes: Carbohydrate metabolism > starch metabolism > degradation > hydrolysis and phosphorolysis > starch-debranching activities > pullulanase (PU1) (2)

Carbohydrate metabolism > starch metabolism > degradation > hydrolysis and phosphorolysis > starch-debranching activities > pullulanase (PU1) (2):
EJB05_47148, EJB05_50140
